A KEGG organism pathway
Organism: Moraxella nasibovis (Prokaryotes > Bacteria > other Gammaproteobacteria > Moraxella)
Derived from the reference map by orthology, which does not show that the pathway is active here.

Reactions:
  3-Oxo-OPC8-CoA => OPC6-CoA. OPC6-CoA + Acetyl-CoA <=> CoA + 3-Oxo-OPC8-CoA (R07891, EC 2.3.1.16). Catalysed by acetyl-CoA acyltransferase: fadA (LU290_00450).
  3-Oxo-OPC6-CoA => OPC4-CoA. OPC4-CoA + Acetyl-CoA <=> CoA + 3-Oxo-OPC6-CoA (R07895, EC 2.3.1.16). Catalysed by acetyl-CoA acyltransferase: fadA.
  3-Oxo-OPC4-CoA => (+)-7-Isojasmonic acid CoA. (+)-7-Isojasmonic acid CoA + Acetyl-CoA <=> CoA + 3-Oxo-OPC4-CoA (R07899, EC 2.3.1.16). Catalysed by acetyl-CoA acyltransferase: fadA.

Other genes on the map:
  LU290_08080: phospholipase

This pathway is alpha-Linolenic acid metabolism - Moraxella nasibovis.
KEGG pathway mnj00592
Class: Metabolism > Lipid metabolism
